Serotonin biosynthesis in Latimeria chalumnae

Class: Aromatic compound metabolism. Proteins placed by automatic annotation (unreviewed entries).

Sub-pathway: serotonin from L-tryptophan
Step 1 of 2: tryptophan 5-monooxygenase (EC 1.14.16.4). Genes: LOC102363250 (H3ALJ9), TPH1A (H3AWU5)
  (6R)-L-erythro-5,6,7,8-tetrahydrobiopterin + L-tryptophan + O2 = 5-hydroxy-L-tryptophan + (4aS,6R)-4a-hydroxy-L-erythro-5,6,7,8-tetrahydrobiopterin [RHEA:16709]
